Phospholipid metabolism in Desulfosarcina widdelii

Class: Lipid metabolism. Proteins placed by automatic annotation (unreviewed entries).

Member: acyl phosphate:glycerol-3-phosphate acyltransferase (EC 2.3.1.275). Genes: plsY (DSCW_27870, A0A5K7Z3W0)
  an acyl phosphate + sn-glycerol 3-phosphate = a 1-acyl-sn-glycero-3-phosphate + phosphate [RHEA:34075]
